Organism: Homo sapiens
Modification: phosphorylation
Evidence: text mining, prediction, high-throughput screens or automatic expansion of pathway diagrams; not curated as such by hand; the effect may be indirect

Proteins and sites reported downstream:
CTTN: Tyr421 [REACH, Sparser; PMID 27824079, 28412099]

Upstream protein: ENAH
Protein name: Protein enabled homolog